Carbapenem biosynthesis - Rhizobium grahamii
KEGG pathway rgr00332
Organism: Rhizobium grahamii (Prokaryotes > Bacteria > Alphaproteobacteria > Rhizobium)
Projected from a reference pathway through KEGG orthologs, so not all of it need apply to this organism.
Class: Metabolism > Biosynthesis of other secondary metabolites

Carbapenems are broad-spectrum beta-lactam antibiotics, which are often considered as the antibiotics of last resort. A naturally occurring carbapenem, thienamycin, was first discovered in Streptomyces cattleya. This diagram shows how a simple carbapenem, carbapenem-3-carboxylate, is synthesized from malonyl-CoA and pyrroline-5-carboxylate. For structurally complex carbapenems, such as thienamycin, olivanic acid, epi-thienamycin and carbapenems of the OA-6129 group, uncertainty remains about the mechanism and timing for the inversion of the C-5 carbapenam bridgehead, the desaturation of the C-2/C-3 bond and the attachment of the C-2 and C-6 side chains.

Reactions
- L-Glutamate => L-Glutamyl 5-phosphate. ATP + L-Glutamate <=> ADP + L-Glutamyl 5-phosphate (R00239, EC 2.7.2.11). Catalysed by glutamate 5-kinase: FZ934_16070.
- L-Glutamyl 5-phosphate => L-Glutamate 5-semialdehyde. L-Glutamate 5-semialdehyde + Orthophosphate + NADP+ <=> L-Glutamyl 5-phosphate + NADPH + H+ (R03313, EC 1.2.1.41). Catalysed by glutamate-5-semialdehyde dehydrogenase: FZ934_16065.
